Geranylgeranyldiphosphate biosynthesis II (plastidic)

Organism: Ficus carica
Source: Plant Reactome R-FCR-1119545; GO: geranylgeranyl diphosphate biosynthetic process (GO:0033386)

Inferred computationally, by protein orthology, from the curated rice pathway; names of forms and residue numbers follow that pathway's proteins.

Parent pathway: Secondary metabolism

Steps:

Step 1: 3-phosphoshikimate 1-carboxyvinyltransferase
Equation: IPPP + FAPP => geranylgeranyl diphosphate + PPi
Compartment: plastid stroma
Catalyst: 3-phosphoshikimate 1-carboxyvinyltransferase, geranylgeranyl diphosphate synthase activity (EC 2.5.1.29)
Where:
  IPPP = isopentenyl diphosphate(3-)
  FAPP = 2-trans,6-trans-farnesyl diphosphate(3-)
  geranylgeranyl diphosphate = 2-trans,6-trans,10-trans-geranylgeranyl diphosphate
  3-phosphoshikimate 1-carboxyvinyltransferase = any of Homologues of 3-phosphoshikimate 1-carboxyvinyltransferase (LOC_OS09G33930.1), FCD_00001717
  Homologues of 3-phosphoshikimate 1-carboxyvinyltransferase (LOC_OS09G33930.1) = any of FCD_00024619, FCD_00024614

Members (3): FCD_00001717, FCD_00024614, FCD_00024619